# Tryptophan Metabolism (SMP0399491, PW410472)

Organism: Kluyvera ascorbata ATCC 33433
Category: Metabolite Pathway / Metabolic
Propagated by homology from SMP0000835

## Description
The biosynthesis of L-tryptophan begins with L-glutamine interacting with a chorismate through a anthranilate synthase which results in a L-glutamic acid, a pyruvic acid, a hydrogen ion and a 2-aminobenzoic acid. The aminobenzoic acid interacts with a phosphoribosyl pyrophosphate through an anthranilate synthase component II resulting in a pyrophosphate and a N-(5-phosphoribosyl)-anthranilate. The latter compound is then metabolized by an indole-3-glycerol phosphate synthase / phosphoribosylanthranilate isomerase resulting in a 1-(o-carboxyphenylamino)-1-deoxyribulose 5'-phosphate. This compound then interacts with a hydrogen ion through a indole-3-glycerol phosphate synthase / phosphoribosylanthranilate isomerase resulting in the release of carbon dioxide, a water molecule and a (1S,2R)-1-C-(indol-3-yl)glycerol 3-phosphate. The latter compound then interacts with a D-glyceraldehyde 3-phosphate and an Indole. The indole interacts with an L-serine through a tryptophan synthase, β subunit dimer resulting in a water molecule and an L-tryptophan. The metabolism of L-tryptophan starts with L-tryptophan being dehydrogenated by a tryptophanase / L-cysteine desulfhydrase resulting in the release of a hydrogen ion, an Indole and a 2-aminoacrylic acid. The latter compound is isomerized into a 2-iminopropanoate. This compound then interacts with a water molecule and a hydrogen ion spontaneously resulting in the release of an Ammonium and a pyruvic acid. The pyruvic acid then interacts with a coenzyme A through a NAD driven pyruvate dehydrogenase complex resulting in the release of a NADH, a carbon dioxide and an Acetyl-CoA

## Reactions among these elements
1. 2-Aminoacrylic acid => 2-iminopropanoate
2. 2-iminopropanoate + Water + Hydrogen Ion => Ammonium + Pyruvic acid
3. NAD + Coenzyme A + Pyruvic acid => Acetyl-CoA + Carbon dioxide + NADH

## Proteins
DNA-directed RNA polymerase subunit alpha; RpoA

## Genes in the diagram
recN, trmE

## Compounds and other labels in the diagram
(1S,2R)-1-C-(indol-3-yl)glycerol 3-phosphate; 1-(o-carboxyphenylamino)-1'-deoxyribulose 5'-phosphate; 2-Aminoacrylic acid; 2-Aminobenzoic acid; 2-iminopropanoate; Acetyl-CoA; Ammonium; Carbon dioxide; Chorismate; Coenzyme A; D-Glutamine; D-Glyceraldehyde 3-phosphate; Hydrogen Ion; Indole; L-Glutamic acid; L-Glutamine; L-Serine; L-Tryptophan;  N-(5-phosphoribosyl)-anthranilate; NAD; NADH; Phosphoribosyl pyrophosphate; Protein; Pyrophosphate; Pyruvic acid; Water